FMN biosynthesis in Puccinia coronata f. sp. avenae

Class: Cofactor biosynthesis. Proteins placed by automatic annotation (unreviewed entries).

Other members. Genes: PCANC_18570 (A0A2N5STC6), PCANC_07215 (A0A2N5VU50)
